One subsystem of EMBL GEMs Spirulina subsalsa PCC 9445, a genome-scale metabolic model of Spirulina subsalsa PCC 9445: 3 reactions and 2 genes.
The model file names no subsystems; reactions are grouped by the subsystem or pathway that their identifiers have in BiGG, VMH, KEGG or MetaCyc, so a group may be only a fragment of its pathway.

reaction | equation | compartment | EC | gene rule | PMID
HSDx | L-Homoserine + NAD+ ⇌ L-Aspartate 4-semialdehyde + H+ + NADH | cytosol | 1.1.1.3 | WP_026079536.1 | -
L-allo-Threonine Aldolase | L-Allo-threonine → Acetaldehyde + Glycine | cytosol | 4.1.2.5 | WP_017307090.1 | -
Threonine aldolase | L-Threonine → Acetaldehyde + Glycine | cytosol | 4.1.2.5 | WP_017307090.1 | -

Subsystem: Glycine, serine, alanine, and threonine metabolism